AGORA2 Lactobacillus crispatus FB077 07: Thiamine metabolism
Organism: Lactobacillus crispatus FB077 07
8 reactions and 13 genes.
Reactions are grouped by the subsystem they have in other AGORA2 strains.

- Adenylyl-[ThiS protein] + S-sulfanylcysteine-[IscS protein] + NADPH ⇌ AMP + HS-[IscS protein] + NADP+ + Thiocarboxy-[ThiS protein] in the cytoplasm. tRNA uracil 4-sulfurtransferase, encoded by 883092.3.1032_21.peg.
- ATP + L-cysteine + 1-deoxy-D-xylulose 5-phosphate + L-tyrosine → 4-Hydroxy-benzyl alcohol + 4-Methyl-5-(2-phosphoethyl)-thiazole + L-alanine + AMP + CO2 + H2O + H+ + Diphosphate in the cytoplasm. thiazole phosphate synthesis, encoded by (WP_021354924.1 or E6A57_RS04325 [WP_005718858.1] or HMPREF9249_RS05000 or WP_005719097.1) and unknown genes.
- ATP + Thiamin → AMP + H+ + Thiamine diphosphate in the cytoplasm. Thiamin Pyrophosphokinase (Ec 2.7.6.2), encoded by HMPREF9249_RS09335.
- H2O + Thiamine diphosphate → H+ + phosphate + Thiamin monophosphate in the cytoplasm. Thiamin Pyrophosphatase (EC 3.6.1.-, 3.6.1.15), encoded by WP_005728599.1.
- ATP + Thiamin monophosphate → ADP + Thiamine diphosphate in the cytoplasm. thiamine-phosphate kinase (EC 2.7.4.16), encoded by HMPREF9249_RS07975 or WP_005719692.1.
- H2O + Thiamin → 4-Amino-5-hydroxymethyl-2-methylpyrimidine + 4-Methyl-5-(2-hydroxyethyl)-thiazole + H+ in the cytoplasm. thiaminase (EC 3.5.99.2), encoded by WP_005719942.1 or HMPREF9249_RS10265.
- 4-Amino-5-hydroxymethyl-2-methylpyrimidine + ATP → 4-Amino-2-methyl-5-phosphomethylpyrimidine + ADP + H+ in the cytoplasm. hydroxymethylpyrimidine kinase (ATP) (EC 2.7.1.49), encoded by HMPREF9249_RS09865.
- 4-Amino-2-methyl-5-phosphomethylpyrimidine + ATP → 2-Methyl-4-amino-5-hydroxymethylpyrimidine diphosphate + ADP in the cytoplasm. phosphomethylpyrimidine kinase (EC 2.7.4.7), encoded by 883092.3.1979_18.peg.